L-tryptophan biosynthesis in Pisolithus microcarpus 441

Class: Amino-acid biosynthesis. Proteins placed by automatic annotation (unreviewed entries).

Sub-pathway: L-tryptophan from chorismate
Step 4 of 5: indole-3-glycerol-phosphate synthase (EC 4.1.1.48); phosphoribosylanthranilate isomerase (EC 5.3.1.24); anthranilate synthase (EC 4.1.3.27). Genes: PISMIDRAFT_679970 (A0A0C9Z9S0)
  1-(2-carboxyphenylamino)-1-deoxy-D-ribulose 5-phosphate + H(+) = (1S,2R)-1-C-(indol-3-yl)glycerol 3-phosphate + CO2 + H2O [RHEA:23476]
  N-(5-phospho-beta-D-ribosyl)anthranilate = 1-(2-carboxyphenylamino)-1-deoxy-D-ribulose 5-phosphate [RHEA:21540]
  chorismate + L-glutamine = anthranilate + pyruvate + L-glutamate + H(+) [RHEA:21732]
Step 5 of 5: tryptophan synthase (EC 4.2.1.20). Genes: PISMIDRAFT_18948 (A0A0C9XIJ4), PISMIDRAFT_682825 (A0A0C9Y4X2), PISMIDRAFT_20103 (A0A0C9Y9Q6), PISMIDRAFT_618667 (A0A0C9YSR2), PISMIDRAFT_93596 (A0A0C9ZCY5), PISMIDRAFT_682809 (A0A0C9ZIC2), PISMIDRAFT_658731 (A0A0C9ZIC7), PISMIDRAFT_676244 (A0A0C9ZW16), PISMIDRAFT_678387 (A0A0C9ZXG4)
  (1S,2R)-1-C-(indol-3-yl)glycerol 3-phosphate + L-serine = D-glyceraldehyde 3-phosphate + L-tryptophan + H2O [RHEA:10532]

Not placed at a step:
Other members. Genes: PISMIDRAFT_670138 (A0A0C9Z0X7)
